One subsystem of Gut microbiome atlas model msp_1546, a genome-scale metabolic model of Muribaculaceae bacterium sp4 (metagenomic species pangenome msp_1546): 9 reactions.
The model file names no subsystems; reactions are grouped by the subsystem or pathway that their identifiers have in BiGG, VMH, KEGG or MetaCyc, so a group may be only a fragment of its pathway.

1. Butanoyl-CoA:oxygen 2-oxidoreductase, EC 1.3.3.6, 1.3.99.2, 1.3.99.3, 1.3.99.-
   Crotonyl-CoA + FADH2 -> FAD + Butyryl-CoA  (cytosol)

2. Palmitoyl-CoA:oxygen 2-oxidoreductase, EC 1.3.3.6, 1.3.99.3, 1.3.99.13, 1.3.99.-
   FADH2 + (2E)-Hexadecenoyl-CoA -> FAD + Palmitoyl-CoA  (cytosol)

3. Octanoyl-CoA:oxygen 2-oxidoreductase, EC 1.3.3.6, 1.3.99.3, 1.3.99.13, 1.3.99.-
   FADH2 + (2E)-Octenoyl-CoA -> FAD + Octanoyl-CoA  (cytosol)

4. Lauroyl-CoA:(acceptor) 2,3-oxidoreductase, EC 1.3.3.6, 1.3.99.3, 1.3.99.13, 1.3.99.-
   FADH2 + (2E)-Dodecenoyl-CoA -> FAD + Lauroyl-CoA  (cytosol)

5. Tetradecanoyl-CoA:(acceptor) 2,3-oxidoreductase, EC 1.3.3.6, 1.3.99.3, 1.3.99.13, 1.3.99.-
   FADH2 + (2E)-Tetradecenoyl-CoA -> FAD + Myristoyl-CoA  (cytosol)

6. Hexanoyl-CoA:(acceptor) 2,3-oxidoreductase, EC 1.3.3.6, 1.3.99.2, 1.3.99.3, 1.3.99.13, 1.3.99.-
   FADH2 + (2E)-Hexenoyl-CoA -> FAD + Hexanoyl-CoA  (cytosol)

7. Decanoyl-CoA:(acceptor) 2,3-oxidoreductase, EC 1.3.3.6, 1.3.99.3, 1.3.99.13, 1.3.99.-
   FADH2 + (2E)-Decenoyl-CoA -> FAD + Decanoyl-CoA  (cytosol)

8. primary_alcohol:NAD+ oxidoreductase, EC 1.1.1.1, 1.1.1.71
   NADH + H+ + RCHO -> NAD + 1-Alcohol  (cytosol)

9. Rubredoxin:NAD+ oxidoreductase, EC 1.18.1.1, 1.18.1.4
   NAD + Reduced rubredoxin <-> NADH + H+ + Oxidized rubredoxin  (cytosol)

Subsystem: Fatty Acid Degradation